AGORA2 Paeniclostridium sordellii AM370: genome-scale metabolic model of Paeniclostridium sordellii AM370 (version 2.01)
AGORA2 reconstructs the metabolism of human-associated microbes: drafts from KBase/ModelSEED refined with the DEMETER pipeline (Heinken et al. 2023, PMID 36658342).

The model has 1070 reactions, 991 metabolites and 675 genes. Metabolites by compartment: cytoplasm 852, extracellular 139.
Reactions are grouped by the subsystem they have in other AGORA2 strains.

Subsystems (reactions, genes):
- Glycerophospholipid metabolism: 151, 20
- Exchange/demand reaction: 149, 109
- Transport, extracellular: 147, 129
- Fatty acid synthesis: 81, 8
- Nucleotide interconversion: 45, 33
- Cell wall biosynthesis: 36, 21
- Glycolysis/gluconeogenesis: 29, 27
- Vitamin B12 metabolism: 23, 12
- Folate metabolism: 23, 17
- Pyrimidine synthesis: 22, 16
- Pyruvate metabolism: 18, 21
- Peptide metabolism: 18, 7
- Valine, leucine, and isoleucine metabolism: 17, 3
- Arginine and proline metabolism: 15, 25
- Aminosugar metabolism: 15, 19
- Terpenoid backbone biosynthesis: 14, 10
- Phenylalanine metabolism: 13, 10
- Pentose phosphate pathway: 13, 14
- Citric acid cycle: 12, 11
- Methionine and cysteine metabolism: 12, 14
- Purine synthesis: 11, 9
- Ubiquinone and other terpenoid-quinone biosynthesis: 11, 1
- Glycine, serine, alanine, and threonine metabolism: 11, 11
- Pyrimidine catabolism: 11, 12
- Purine catabolism: 9, 11
- CoA synthesis: 9, 7
- Vitamin B2 metabolism: 9, 9
- Propanoate metabolism: 9, 6
- NAD metabolism: 9, 10
- Glutamate metabolism: 8, 11
- Butanoate metabolism: 7, 5
- Glyoxylate and dicarboxylate metabolism: 7, 5
- Thiamine metabolism: 7, 9
- Alanine and aspartate metabolism: 6, 13
- Respiration: 6, 9
- Galactose metabolism: 6, 9
- Histidine metabolism: 6, 6
- Biotin metabolism: 5, 7
- Heme synthesis: 5, 5
- Lysine metabolism: 5, 6
- Vitamin B6 metabolism: 5, 3
- Fructose and mannose metabolism: 5, 5
- Nucleotide salvage pathway: 4, 5
- Urea cycle: 4, 3
- Cholesterol metabolism: 4, 5
- Starch and sucrose metabolism: 4, 6
- Beta-alanine metabolism: 3, 1
- Plant polysaccharide degradation: 3, 1
- Tyrosine metabolism: 2, 11
- Tryptophan metabolism: 2, 1
- Fatty acid oxidation: 2, 3
- Glutathione metabolism: 2, 7
- Others: 2, 2
- Sulfur metabolism: 2, 4
- tRNA Charging: 2, 2
- ROS detoxification: 2, 5
- Benzoate degradation: 1, 0
- Pentose and glucuronate interconversions: 1, 2
- Tetrahydrobiopterin metabolism: 1, 1
- Miscellaneous: 1, 1
- Naphthalene degradation: 1, 1
- Unassigned: 1, 3
- Oxidative phosphorylation: 1, 1
- Lipoate metabolism: 1, 1
- Biosynthesis of siderophore group nonribosomal peptides: 1, 1
- Selenoamino acid metabolism: 1, 1
- Nucleotide sugar metabolism: 1, 1
- Reactions with no subsystem: 1, 0